Hexose metabolism in Molossus molossus

Class: Carbohydrate metabolism. Proteins placed by automatic annotation (unreviewed entries).

Member: aldose 1-epimerase (EC 5.1.3.3). Genes: HJG59_005458 (A0A7J8E219)
  alpha-D-glucose = beta-D-glucose [RHEA:10264]
  alpha-D-galactose = beta-D-galactose [RHEA:28675]
Member: hexokinase (EC 2.7.1.1); glucokinase (EC 2.7.1.2). Genes: HJG59_006324 (A0A7J8DP47)
  D-glucose + ATP = D-glucose 6-phosphate + ADP + H(+) [RHEA:17825]
  a D-hexose + ATP = a D-hexose 6-phosphate + ADP + H(+) [RHEA:22740]
Member: hexokinase (EC 2.7.1.1); glucokinase (EC 2.7.1.2). Genes: HJG59_006324 (A0A7J8DP26), HJG59_006327 (A0A7J8DPR2), HJG59_006325 (A0A7J8E2F6), HJG59_005541 (A0A7J8HCP6), HJG59_006326 (A0A7J8I7P2)
  D-glucose + ATP = D-glucose 6-phosphate + ADP + H(+) [RHEA:17825]
  a D-hexose + ATP = a D-hexose 6-phosphate + ADP + H(+) [RHEA:22740]
  D-fructose + ATP = D-fructose 6-phosphate + ADP + H(+) [RHEA:16125]
Member: hexokinase (EC 2.7.1.1); glucokinase (EC 2.7.1.2). Genes: HJG59_005541 (A0A7J8HBR7)
  D-glucose + ATP = D-glucose 6-phosphate + ADP + H(+) [RHEA:17825]
  a D-hexose + ATP = a D-hexose 6-phosphate + ADP + H(+) [RHEA:22740]
  D-fructose + ATP = D-fructose 6-phosphate + ADP + H(+) [RHEA:16125]
  D-mannose + ATP = D-mannose 6-phosphate + ADP + H(+) [RHEA:11028]
